RNA polymerase in Candidatus Uhrbacteria bacterium

Genome GCA_016699205.1 (Other_Bacteria); 5 of 16 orthologous groups present.

- RpoA, DNA-directed RNA polymerase, alpha subunit/40 kD subunit (COG0202): IPH19_01265 (QQR61078.1, 235 aa), IPH19_04160 (QQR60575.1, 226 aa)
- RpoB, DNA-directed RNA polymerase, beta subunit/140 kD subunit (COG0085): IPH19_03145 (QQR61360.1, 1129 aa)
- RpoC, DNA-directed RNA polymerase, beta' subunit/160 kD subunit (COG0086): IPH19_03140 (QQR60387.1, 1312 aa)
- RpoD, DNA-directed RNA polymerase, sigma subunit (sigma70/sigma32) (COG0568): IPH19_00300 (QQR60902.1, 423 aa)
- RpoE, DNA-directed RNA polymerase specialized sigma subunit, sigma24 family (COG1595): IPH19_01970 (QQR61207.1, 334 aa), IPH19_02675 (QQR61334.1, 193 aa), IPH19_04655 (QQR60666.1, 189 aa), IPH19_04830 (QQR60700.1, 187 aa)
Not found in this genome: RpoE (COG3343), RpoEps (COG5503), RpoF (COG1460), RpoN (COG1508), RpoZ (COG1758), FliA (COG1191), RPB5 (COG2012), RPB7 (COG1095), RPB9 (COG1594), RPB11 (COG1761), RPC10 (COG1996)
